# Fructose and mannose metabolism - Chlamydia buteonis
KEGG pathway cbue00051
Organism: Chlamydia buteonis (Prokaryotes > Bacteria > Chlamydiota > Chlamydia)
The steps and any description are KEGG's general ones. This genome's genes are matched to them by orthology.
Class: Metabolism > Carbohydrate metabolism

Reactions:
- D-Mannose 6-phosphate <=> D-Mannose 1-phosphate (R01818, EC 5.4.2.8). Catalysed by phosphomannomutase: HBN95_03785.
- D-Fructose 6-phosphate => D-Fructose 1,6-bisphosphate. ATP + D-Fructose 6-phosphate <=> ADP + D-Fructose 1,6-bisphosphate (R00756, EC 2.7.1.11). Catalysed by 6-phosphofructokinase 1: HBN95_02520.
- D-Fructose 6-phosphate <=> D-Fructose 1,6-bisphosphate. Diphosphate + D-Fructose 6-phosphate <=> Orthophosphate + D-Fructose 1,6-bisphosphate (R00764, EC 2.7.1.90). Catalysed by diphosphate-dependent phosphofructokinase: HBN95_02510.
- D-Fructose 1,6-bisphosphate <=> D-Glyceraldehyde 3-phosphate. D-Fructose 1,6-bisphosphate <=> Glycerone phosphate + D-Glyceraldehyde 3-phosphate (R01068, EC 4.1.2.13). Catalysed by fructose-bisphosphate aldolase, class I: HBN95_03010.
- D-Glyceraldehyde 3-phosphate <=> Glycerone phosphate (R01015, EC 5.3.1.1). Catalysed by triosephosphate isomerase (TIM): HBN95_03935.
- D-Fructose 1-phosphate <=> Glycerone phosphate + D-Glyceraldehyde (R02568, EC 4.1.2.13). Catalysed by fructose-bisphosphate aldolase, class I: HBN95_03010.
